A KEGG organism pathway
Organism: Lacrimispora sinapis (Prokaryotes > Bacteria > Clostridia > Lacrimispora)
Derived from the reference map by orthology, which does not show that the pathway is active here.
Only part of this genome's gene assignments is listed here.

Reactions
- Acetyl-CoA + Oxaloacetate <=> Citrate. Citrate + CoA <=> Acetyl-CoA + H2O + Oxaloacetate (R00351, EC 2.3.3.5). Catalysed by 2-methylcitrate synthase: VIG27_09190.
- Fumarate <=> (S)-Malate. (S)-Malate <=> Fumarate + H2O (R01082, EC 4.2.1.2). Catalysed by fumarate hydratase subunit beta: VIG27_00050.
- Pyruvate <=> Acetyl-CoA. 2 Reduced ferredoxin + Acetyl-CoA + CO2 + 2 H+ <=> 2 Oxidized ferredoxin + Pyruvate + CoA (R01196, EC 1.2.7.1). Catalysed by pyruvate-ferredoxin/flavodoxin oxidoreductase: nifJ (VIG27_07315).

The pathway described above: Citrate cycle (TCA cycle) - Lacrimispora sinapis
KEGG pathway lsia00020
Class: Metabolism > Carbohydrate metabolism

Modules complete in this genome
- Gluconeogenesis, oxaloacetate => fructose-6P (M00003)
- Pyruvate oxidation, pyruvate => acetyl-CoA (M00307)
